Molybdopterin biosynthesis in Paraburkholderia xenovorans LB400

Genome GCF_000013645.1 (Betaproteobacteria); 10 of 12 orthologous groups present.

- ModA, ABC-type molybdate transport system, periplasmic component (COG0725): BXE_RS22960 (WP_011490527.1, 257 aa), BXE_RS29670 (WP_011491810.1, 249 aa), BXE_RS31050 (WP_011492083.1, 296 aa)
- ModB, ABC-type molybdate transport system, permease component (COG4149): BXE_RS22955 (WP_011490526.1, 224 aa), BXE_RS29675 (WP_011491811.1, 224 aa)
- MoaA, GTP 3',8-cyclase MoaA (COG2896; EC 4.1.99.22): BXE_RS03075 (WP_011486971.1, 356 aa), BXE_RS16650 (WP_011489406.1, 369 aa)
  GTP + AH2 + S-adenosyl-L-methionine = (8S)-3',8-cyclo-7,8-dihydroguanosine 5'-triphosphate + 5'-deoxyadenosine + L-methionine + A + H(+)
- MoaC, Molybdenum cofactor biosynthesis enzyme MoaC (COG0315; EC 4.6.1.17): BXE_RS18500 (WP_011489748.1, 158 aa)
  (8S)-3',8-cyclo-7,8-dihydroguanosine 5'-triphosphate = cyclic pyranopterin phosphate + diphosphate
- MoaE, Molybdopterin synthase catalytic subunit MoaE (COG0314; EC 2.8.1.12): BXE_RS10215 (WP_011488232.1, 158 aa)
  2 [molybdopterin-synthase sulfur-carrier protein]-C-terminal-Gly-aminoethanethioate + cyclic pyranopterin phosphate + H2O = molybdopterin + 2 [molybdopterin-synthase sulfur-carrier protein]-C-terminal Gly-Gly + 2 H(+)
- MoaD, Molybdopterin synthase sulfur carrier subunit MoaD (COG1977; EC 2.8.1.12): BXE_RS10210 (WP_007182087.1, 85 aa)
  2 [molybdopterin-synthase sulfur-carrier protein]-C-terminal-Gly-aminoethanethioate + cyclic pyranopterin phosphate + H2O = molybdopterin + 2 [molybdopterin-synthase sulfur-carrier protein]-C-terminal Gly-Gly + 2 H(+)
- MobA, Molybdopterin-guanine dinucleotide biosynthesis protein A (COG0746; EC 2.7.7.77): BXE_RS16655 (WP_011489407.1, 204 aa)
  Mo-molybdopterin + GTP + H(+) = Mo-molybdopterin guanine dinucleotide + diphosphate
- ThiF, Molybdopterin biosynthesis adenylyltransferase (COG0476; EC 2.7.7.80): BXE_RS01385 (WP_011486655.1, 252 aa), BXE_RS36210 (WP_011493081.1, 264 aa)
  [molybdopterin-synthase sulfur-carrier protein]-C-terminal Gly-Gly + ATP + H(+) = [molybdopterin-synthase sulfur-carrier protein]-C-terminal Gly-Gly-AMP + diphosphate
- MoeA, Molybdopterin Mo-transferase (COG0303; EC 2.10.1.1): BXE_RS10205 (WP_038456231.1, 409 aa), BXE_RS16660 (WP_038458605.1, 433 aa)
  adenylyl-molybdopterin + molybdate = Mo-molybdopterin + AMP + H(+)
- MoaB, Molybdopterin adenylyltransferase MoaB/MogA (COG0521; EC 2.7.7.75): BXE_RS16870 (WP_011489448.1, 218 aa)
  molybdopterin + ATP + H(+) = adenylyl-molybdopterin + diphosphate
Not found in this genome: ModC (COG4148), MobB (COG1763)
